EMBL GEMs Bacillus akibai JCM 9157, a genome-scale metabolic model of Bacillus akibai JCM 9157: subsystems with one or two reactions
The model file names no subsystems; reactions are grouped by the subsystem or pathway that their identifiers have in BiGG, VMH, KEGG or MetaCyc, so a group may be only a fragment of its pathway.

Benzoate degradation
1. 3-oxoadipyl-CoA thiolase, EC 2.3.1.174
   CoA + 3-Oxoadipyl-CoA → Acetyl-CoA + Succinyl-CoA  (cytosol)
   Genes: WP_035661441.1 or WP_035667303.1

Urea cycle and metabolism of amino groups
1. 4-Aminobutyraldehyde:NAD+ oxidoreductase, EC 1.2.1.3
   4-Aminobutanal + H2O + NADP+ → 4-Aminobutanoate + 2 H+ + NADPH  (cytosol)
   Genes: WP_035663164.1

Tyrosine metabolism
1. 5 carboxymethyl 2 hydroxymuconate delta isomerase, EC 5.3.3.10
   5-Carboxymethyl-2-hydroxymuconate → 5-Carboxy-2-oxohept-3-enedioate  (cytosol)
2. 2-hydroxyhepta-2,4-diene-1,7-dioate isomerase
   2-Hydroxyhepta-2-4-dienedioate ⇌ 2-Oxohept-3-ene-1,7-dioate  (cytosol)
   Genes: WP_035666353.1

Vitamins & Cofactor Biosynthesis
1. [acyl-carrier-protein] phosphodiesterase, EC 3.1.4.14
   Acyl carrier protein + H2O → Apoprotein + H+ + Pantetheine 4'-phosphate  (cytosol)
   Genes: WP_035663815.1

Propanoate metabolism
1. Acetyl-CoA synthase (propionate), EC 6.2.1.17
   ATP + CoA + Propionate (n-C3:0) → AMP + Propanoyl-CoA + Diphosphate  (cytosol)
   Genes: WP_035662941.1 or WP_035665153.1
2. Propionyl-CoA carboxylase, EC 6.4.1.3
   ATP + Bicarbonate + Propanoyl-CoA → ADP + H+ + (S)-Methylmalonyl-CoA + Phosphate  (cytosol)
   Genes: WP_035665152.1 or WP_035668028.1

Alternate Carbon, Butanediol Metabolism
1. Acetoin dehydrogenase
   CoA + NAD+ + R Acetoin → Acetaldehyde + Acetyl-CoA + H+ + NADH  (cytosol)
   Genes: WP_035662943.1 and WP_035662945.1 and WP_035662946.1

Purine metabolism (De novo)
1. Phosphoribosylaminoimidazole carboxylase  ATP dependent
   5-amino-1-(5-phospho-D-ribosyl)imidazole + ATP + CO2 + H2O → 5-amino-1-(5-phospho-D-ribosyl)imidazole-4-carboxylate + ADP + 2 H+ + Phosphate  (cytosol)
   Genes: WP_035668644.1 and WP_035668646.1

Stickland Reaction
1. D-alanine transaminase, EC 2.6.1.21
   2-Oxoglutarate + D-Alanine ⇌ D-Glutamate + Pyruvate  (cytosol)
   Genes: WP_035666227.1

Purine metabolism
1. Allantoin transport in via proton symport
   Allantoin [extracellular space] + H+ [extracellular space] ⇌ Allantoin [cytosol] + H+ [cytosol]
   Genes: WP_035667346.1
2. Nucleoside diphosphate kinase  ATPIDP, EC 2.7.4.6
   ATP + IDP → ADP + ITP  (cytosol)
   Genes: WP_035663481.1

ATP-driven transport
1. L-arginine transport via ABC system, EC 3.6.3.21
   ATP [cytosol] + H2O [cytosol] + L-Arginine [extracellular space] → ADP [cytosol] + L-Arginine [cytosol] + H+ [cytosol] + Phosphate [cytosol]
   Genes: WP_035661646.1 and WP_035661649.1 and WP_081734012.1

Glycine, serine and threonine metabolism
1. Betaine-aldehyde dehydrogenase, EC 1.2.1.8
   Betaine aldehyde + H2O + NAD+ → Glycine betaine + 2 H+ + NADH  (cytosol)
   Genes: WP_035661423.1
2. Glycine-cleavage complex, EC 1.4.4.2
   Glycine + H+ + Lipoylprotein → CO2 + S Aminomethyldihydrolipoylprotein  (cytosol)
   Genes: WP_035666202.1 and WP_035666204.1

Starch and sucrose metabolism
1. Beta-glucosidase, EC 3.2.1.74
   H2O + Cellobiose → 2 D-Glucose  (cytosol)
   Genes: WP_035663773.1
2. Alpha glucosidase, EC 3.2.1.20
   H2O + Maltose → 2 D-Glucose  (cytosol)
   Genes: WP_035663417.1

Aromatic Compound degradation
1. Benzaldehyde dehydrogenase, EC 1.2.1.29
   H2O + NAD+ + Benzaldehyde → 2 H+ + NADH + Benzoate  (cytosol)
   Genes: WP_035663614.1
2. VNDH 2, EC 1.2.1.64
   H2O + NAD+ + 4-Hydroxybenzaldehyde → 4-Hydroxybenzoate + 2 H+ + NADH  (cytosol)
   Genes: WP_035663614.1

Aromatic Compounds Degradation, Toluene Pathway
1. Catechol 2 3 dioxygenase, EC 1.13.11.2
   O2 + Catechol → 2-Hydroxymuconate semialdehyde  (cytosol)
2. 2 hydroxymuconic semi aldehyde, EC 3.7.1.9
   H2O + 2-Hydroxymuconate semialdehyde → Formate + 2 H+ + 2-Oxopent-4-enoate  (cytosol)
   Genes: WP_035665953.1

Cellulose Metabolism
1. Celluase
   2 H2O + Cellulose (n=6 repeating units) → 3 Cellobiose  (cytosol)

Other Amino Acid Metabolism
1. Choline dehydrogenase, EC 1.1.1.1
   Choline + NAD+ → Betaine aldehyde + H+ + NADH  (cytosol)
   Genes: WP_035665446.1 or WP_035666670.1

Folate biosynthesis
1. Dihydroneopterin aldolase
   Dihydroneopterin → Glycolaldehyde + 2 Amino 4 hydroxy 6 hydroxymethyl 7 8 dihydropteridine  (cytosol)
   Genes: WP_035667891.1
2. Dihydropteroate synthase
   4-Aminobenzoate + 2 Amino 4 hydroxy 6 hydroxymethyl 7 8 dihydropteridine → Dihydropteroate + H2O  (cytosol)
   Genes: WP_035667893.1

Riboflavin metabolism
1. GTP cyclohydrolase II
   GTP + 3 H2O → Formate + 2 H+ + Diphosphate + 2 5 Diamino 6 hydroxy 4 5 phosphoribosylamino pyrimidine  (cytosol)
   Genes: WP_035668227.1 or WP_052013146.1
2. Diaminohydroxyphosphoribosylaminopyrimidine deaminase
   H+ + H2O + 2 5 Diamino 6 hydroxy 4 5 phosphoribosylamino pyrimidine → 5-Amino-6-(5'-phosphoribosylamino)uracil + Ammonium  (cytosol)
   Genes: WP_035665401.1

Fatty Acid Metabolism
1. Fatty acid synthase  n C181
   4 H+ + Hexadecanoate (n-C16:0) + Malonyl-CoA + 3 NADPH + O2 → CO2 + CoA + 3 H2O + 3 NADP+ + Octadecenoate (n-C18:1)  (cytosol)

Phosphate and sulfur
1. FmnRD dependent monooxygenase  methanesulfonate
   Methanesulfonate + O2 + Flavin mononucleotide reduced → Formaldehyde + FMN + H+ + H2O + Sulfite  (cytosol)
2. Sulfite reductase  NADPH2, EC 1.8.1.2
   4 H+ + 3 NADPH + Sulfite → 3 H2O + Hydrogen sulfide + 3 NADP+  (cytosol)
   Genes: WP_035664513.1 or WP_035664515.1

Respiratory chain
1. FRDO, EC 1.18.1.2
   NADP+ + Reduced ferredoxin ⇌ H+ + NADPH + Oxidized ferredoxin  (cytosol)

One carbon pool by folate
1. Glycine cleavage complex, EC 2.1.2.10
   5,6,7,8-Tetrahydrofolate + S Aminomethyldihydrolipoylprotein → 5,10-Methylenetetrahydrofolate + Ammonium + Dihydrolipolprotein  (cytosol)
   Genes: WP_035666200.1 or (WP_035661097.1 and WP_035666200.1)

Glucan Metabolism
1. Glucan hydrolysis by beta-1,4- and beta-1,3 glucosidase
   3 H2O + Beta-1,3/1,4-glucan (Barley, n=4, Glc beta1->3,4 Glc) → 4 D-Glucose  (cytosol)
   Genes: WP_035663773.1 or WP_081734284.1
2. Glucan hydrolysis by beta-1,4- and beta-1,3 glucosidase
   5 H2O + Beta-1,3/1,4-glucan (Barley, n=6, Glc beta1->3,4 Glc) → 6 D-Glucose  (cytosol)
   Genes: WP_035663773.1 or WP_081734284.1

Glyoxylate and dicarboxylate metabolism
1. Glyoxylate oxidase
   Glyoxylate + H2O + NAD+ → 2 H+ + NADH + Oxalate  (cytosol)
   Genes: WP_035663164.1

Glyoxylate Metabolism
1. Glycolate dehydrogenase (NAD), EC 1.1.1.79
   Glyoxylate + H+ + NADH → Glycolate + NAD+  (cytosol)
   Genes: WP_035663152.1
2. Glycolate dehydrogenase (NADP), EC 1.1.1.79
   Glyoxylate + H+ + NADPH → Glycolate + NADP+  (cytosol)
   Genes: WP_035663152.1

Glutathione metabolism
1. Glutathione peridoxase, EC 1.11.1.9
   2 Reduced glutathione + Hydrogen peroxide → Oxidized glutathione + 2 H2O  (cytosol)
   Genes: WP_035662755.1 or WP_035667358.1

Nitrite metabolism
1. Hydroxylamine reductase, EC 1.7.99.1
   2 H+ + NADH + Hydroxylamine → H2O + NAD+ + Ammonium  (cytosol)
   Genes: WP_035664418.1

Terpenoid backbone biosynthesis
1. Hydroxymethylglutaryl-CoA lyase, EC 4.1.3.4
   Hydroxymethylglutaryl CoA → Acetoacetate + Acetyl-CoA  (cytosol)
   Genes: WP_035665205.1

Citrate cycle (TCA cycle)
1. Isocitrate dehydrogenase (NAD), EC 1.1.1.41
   Isocitrate + NAD+ ⇌ 2-Oxoglutarate + CO2 + NADH  (cytosol)
   Genes: WP_035664452.1

Central Metabolism
1. Inositol 2-dehydrogenase, EC 1.1.1.18
   Myo-Inositol + NAD+ → H+ + NADH + 2-Inosose  (cytosol)
   Genes: WP_035664559.1 or WP_035664620.1
2. 3-oxoacid CoA-transferase (Succinyl-CoA: acetoacetate), EC 2.8.3.5
   Acetoacetate + Succinyl-CoA → Acetoacetyl-CoA + Succinate  (cytosol)
   Genes: WP_035664885.1

Channel-type facilitator
1. Potassium transport out via proton antiport
   Potassium [cytosol] + H+ [extracellular space] → H+ [cytosol] + Potassium [extracellular space]
   Genes: WP_035661359.1 or WP_035661361.1 or WP_035661366.1 or WP_035661368.1 or WP_035661370.1 or WP_035661783.1

Laminarine Metabolism
1. Laminaribiase
   H2O + Laminaribiose → 2 D-Glucose  (cytosol)
   Genes: WP_035663773.1
2. Laminarinase (extracellular)
   14 H2O + Laminarin (n=30 repeat units, beta -1,3 glc) → 15 Laminaribiose  (extracellular space)
   Genes: WP_081734284.1

Photosynthesis
1. Mehler reaction, EC 1.6.3.2
   H+ + NADPH + 0.5 O2 → H2O + NADP+  (cytosol)
   Genes: WP_035663588.1

Inositol phosphate metabolism
1. Myo Inositol 1 phosphate synthase, EC 5.5.1.4
   D-Glucose 6-phosphate → 1D-myo-Inositol 1-phosphate  (cytosol)

1 2 Propanediol Catabolism
1. Methylmalonate-semialdehyde dehydrogenase (propanol), EC 1.2.1.87
   CoA + NAD+ + Propanal ⇌ H+ + NADH + Propanoyl-CoA  (cytosol)
   Genes: WP_035664365.1

Inositol Metabolism
1. Methylmalonate-semialdehyde dehydrogenase (malonic semialdehyde), EC 1.2.1.27
   CoA + Malonate semialdehyde + NAD+ → Acetyl-CoA + CO2 + NADH  (cytosol)
   Genes: WP_035664365.1

Nicotinate and nicotinamide metabolism
1. NAPRTase, EC 2.4.2.11
   H+ + Nicotinate + 5-Phospho-alpha-D-ribose 1-diphosphate → Nicotinate D-ribonucleotide + Diphosphate  (cytosol)
   Genes: WP_035664990.1

Biomass and maintenance functions
1. Nucleoside-triphosphatase (ATP), EC 3.6.4.9
   ATP + H2O → ADP + H+ + Phosphate  (cytosol)
   Genes: WP_035661410.1 or WP_035662551.1 or WP_035667908.1
2. ATP maintenance requirement, EC 3.6.1.15, 3.6.1.3, 3.6.1.5
   ATP + H2O → ADP + H+ + Phosphate  (cytosol)
   Genes: none (spontaneous)

Nitrate Reduction Pathway
1. Nitrite Reductase (hydroxylamine forming)
   5 H+ + Nitrite + 2 Ferredoxin (reduced form 4:2) → H2O + 2 Ferredoxin (oxidized form 4:2) + Hydroxylamine  (cytosol)

TCA cycle
1. 2-oxoglutarate synthase (rev), EC 1.2.7.3
   2-Oxoglutarate + CoA + H+ + Oxidized ferredoxin → CO2 + Succinyl-CoA + Reduced ferredoxin  (cytosol)
   Genes: WP_035663697.1 and WP_035663699.1

Respiration
1. Polyphosphate kinase
   ATP + Diphosphate → ADP + Inorganic triphosphate  (cytosol)
   Genes: WP_035661541.1 or WP_081734013.1 or WP_081734300.1
2. Polyphosphate kinase
   ATP + Phosphate → ADP + Diphosphate  (cytosol)
   Genes: WP_081734013.1

Putative Transporters
1. 3-phenylpropionate transport via proton symport, reversible
   H+ [extracellular space] + Phenylpropanoate [extracellular space] ⇌ H+ [cytosol] + Phenylpropanoate [cytosol]
   Genes: WP_035668074.1

Redox Metabolism
1. Peroxidase (multiple substrates), EC 1.11.1.7
   Hydrogen peroxide + Methanol → Formaldehyde + 2 H2O  (cytosol)
   Genes: WP_035668238.1

Starch metabolism
1. Pullulane hydrolysis by alpha-1,6 pullulanase and ?
   399 H2O + Pullulan (n=1200 repeat units, alpha-1,4 and alph-1,6 bounds) → 400 Maltotriose  (extracellular space)
   Genes: WP_081734059.1

Vitamin B6 metabolism
1. Pyridoxine oxidase, EC 1.4.3.5
   O2 + Pyridoxine → Hydrogen peroxide + Pyridoxal  (cytosol)

Raffinose Metabolism
1. Raffinose hydrolyzing enzyme, EC 3.2.1.26
   H2O + Raffinose → D-Fructose + Melibiose  (cytosol)
   Genes: WP_035668516.1 or WP_081734185.1

Pentose and glucuronate interconversions
1. RBK Dr, EC 2.7.1.16, 2.7.1.47
   ATP + D-Ribulose → ADP + H+ + D-Ribulose 5-phosphate  (cytosol)
   Genes: WP_035662673.1

Secondary transporters
1. D sorbitol transport in via proton symport
   H+ [extracellular space] + D-Sorbitol [extracellular space] → H+ [cytosol] + D-Sorbitol [cytosol]

Oxidoreduction of electron transfer metabolites
1. Succinyl-coA reductase (NADPH), EC 1.2.1.76
   H+ + NADPH + Succinyl-CoA ⇌ CoA + NADP+ + Succinic semialdehyde  (cytosol)
   Genes: WP_035665449.1

SUCC transport
1. Succinate transport via ABC system
   ATP [cytosol] + H2O [cytosol] + Succinate [extracellular space] → ADP [cytosol] + H+ [cytosol] + Phosphate [cytosol] + Succinate [cytosol]
   Genes: WP_035662165.1

Lipopolysaccharide biosynthesis
1. DTDP-4-dehydrorhamnose reductase, EC 1.1.1.133
   DTDP-L-rhamnose + NADP+ ⇌ DTDP-4-dehydro-6-deoxy-L-mannose + H+ + NADPH  (cytosol)
   Genes: WP_035664160.1

Cofactor and Prosthetic Group Metabolism
1. Hydrogen peroxide reductase (thioredoxin), EC 1.11.1.16
   Hydrogen peroxide + Reduced thioredoxin → 2 H2O + Oxidized thioredoxin  (cytosol)
   Genes: WP_035664910.1 and WP_035668705.1

Glycine, serine, alanine, and threonine metabolism
1. L-allo-Threonine Aldolase, EC 4.1.2.5
   L-Allo-threonine → Acetaldehyde + Glycine  (cytosol)
   Genes: WP_035664956.1 or WP_035665399.1
2. Threonine aldolase, EC 4.1.2.5
   L-Threonine → Acetaldehyde + Glycine  (cytosol)
   Genes: WP_035664956.1 or WP_035665399.1

Thiamine metabolism
1. Thiaminase, EC 3.5.99.2
   H2O + Thiamin → 4-Amino-5-hydroxymethyl-2-methylpyrimidine + 4-Methyl-5-(2-hydroxyethyl)-thiazole + H+  (cytosol)
   Genes: WP_035667222.1

Tryptophan metabolism
1. Tryptophan transaminase, EC 2.6.1.27
   2-Oxoglutarate + L-Tryptophan ⇌ L-Glutamate + Indolepyruvate  (cytosol)
   Genes: WP_035662773.1 or WP_035665906.1 or WP_035667789.1 or WP_052013032.1